Organism: Trichinella spiralis. Proteins placed by automatic annotation (unreviewed entries).

Sub-pathway: malonyl-CoA from acetyl-CoA
Step 1 of 1: biotin carboxylase (EC 6.3.4.14); acetyl-CoA carboxylase (EC 6.4.1.2). Genes: ACAC (T01_10675, A0A0V1B135)
  N(6)-biotinyl-L-lysyl-[protein] + hydrogencarbonate + ATP = N(6)-carboxybiotinyl-L-lysyl-[protein] + ADP + phosphate + H(+) [RHEA:13501]
  hydrogencarbonate + acetyl-CoA + ATP = malonyl-CoA + ADP + phosphate + H(+) [RHEA:11308]

Pathway: malonyl-CoA biosynthesis (lipid metabolism) in Trichinella spiralis.
